Gut microbiome atlas model msp_0118: Citrate cycle (TCA cycle)
Organism: unclassified Bacteroides (metagenomic species pangenome msp_0118)
13 reactions.
The model file names no subsystems; reactions are grouped by the subsystem or pathway that their identifiers have in BiGG, VMH, KEGG or MetaCyc, so a group may be only a fragment of its pathway.

1. Oxalosuccinate:NADP+ oxidoreductase (decarboxylating) (rxn00199), EC 1.1.1.42
   H+ + Oxalosuccinate → CO2 + 2-Oxoglutarate  (cytosol)

2. 2-oxoglutarate:ferredoxin oxidoreductase (decarboxylating) (rxn14048), EC 1.2.7.3
   CoA + 2-Oxoglutarate + 2 Oxidizedferredoxin → CO2 + 2 H+ + Succinyl-CoA + 2 Reducedferredoxin  (cytosol)

3. Succinate:CoA ligase (ADP-forming) (rxn00285), EC 6.2.1.4, 6.2.1.5
   ATP + CoA + Succinate ⇌ ADP + Phosphate + Succinyl-CoA  (cytosol)

4. succinyl-CoA:enzyme N6-(dihydrolipoyl)lysine S-succinyltransferase (rxn01872), EC 2.3.1.61
   Succinyl-CoA + Dihydrolipoamide ⇌ CoA + S-Succinyldihydrolipoamide  (cytosol)

5. (S)-malate:NAD+ oxidoreductase (rxn00248), EC 1.1.1.37
   NAD + L-Malate ⇌ NADH + Oxaloacetate + H+  (cytosol)

6. Pyruvate:carbon-dioxide ligase (ADP-forming) (rxn00250), EC 6.4.1.1
   ATP + Pyruvate + H2CO3 ⇌ ADP + Phosphate + Oxaloacetate + H+  (cytosol)

7. Citrate oxaloacetate-lyase ((pro-3S)-CH2COO- -> acetyl-CoA) (rxn00256), EC 2.3.3.1, 2.3.3.3, 4.1.3.7
   H2O + Acetyl-CoA + Oxaloacetate → CoA + H+ + Citrate  (cytosol)

8. citrate hydro-lyase (rxn00974), EC 4.2.1.3, 4.2.1.4
   Citrate ⇌ H2O + cis-Aconitate  (cytosol)

9. isocitrate hydro-lyase (rxn01388), EC 4.2.1.3
   Isocitrate ⇌ H2O + cis-Aconitate  (cytosol)

10. (S)-Malate hydro-lyase (rxn00799), EC 4.2.1.2
   L-Malate ⇌ H2O + Fumarate  (cytosol)

11. Succinate:ubiquinone oxidoreductase (rxn06109), EC 1.3.5.1
   Succinate + Q ⇌ Fumarate + QH2  (cytosol)

12. Isocitrate:NADP+ oxidoreductase (decarboxylating) (rxn01387), EC 1.1.1.42
   NADPH + H+ + Oxalosuccinate → NADP + Isocitrate  (cytosol)

13. Isocitrate:NAD+ oxidoreductase (decarboxylating) (rxn00505), EC 1.1.1.41, 1.1.1.286
   NAD + Isocitrate → NADH + CO2 + 2-Oxoglutarate  (cytosol)